glycogen degradation II in Hypericibacter adhaerens
Subsystem of Hypericibacter-adhaerens (paromita98/RECONSTRUCTION-OF-GENOME-SCALE-METABOLIC-MODEL), a genome-scale metabolic model of Hypericibacter adhaerens. It holds 8 reactions and 1 gene.

- D-Glucose + ATP -> H+ + ADP + D-glucose-6-phosphate in the cytosol. ATP:D-glucose 6-phosphotransferase (EC 2.7.1.1, 2.7.1.2), encoded by NZ_CP042582_1_3193276_3194184.
- Glucose-1-phosphate <-> D-glucose-6-phosphate in the cytosol. alpha-D-Glucose 1-phosphate 1,6-phosphomutase (EC 5.4.2.2, 2.7.5.1), no gene assigned.
- Ribose 1-phosphate <-> ribose-5-phosphate in the cytosol. D-Ribose 1,5-phosphomutase (EC 5.4.2.2, 2.7.5.1), no gene assigned.
- ATP + beta-D-Glucose -> H+ + ADP + beta-D-Glucose 6-phosphate in the cytosol. ATP:beta-D-glucose 6-phosphotransferase (EC 2.7.1.1, 2.7.1.2), encoded by NZ_CP042582_1_3193276_3194184.
- Glucose-1-phosphate <-> beta-D-Glucose 6-phosphate in the cytosol. alpha-D-glucose 1,6-phosphomutase (EC 5.4.2.2, 2.7.5.1), no gene assigned.
- alpha-D-Hexose 1-phosphate <-> alpha-D-Hexose 6-phosphate in the cytosol. alpha-D-Hexose 1-phosphate 1,6-phosphomutase (EC 5.4.2.2, 2.7.5.1), no gene assigned.
- Ribose 1-phosphate <-> alpha-D-Ribose 5-phosphate in the cytosol. D-Ribose 1,5-phosphomutase (EC 5.4.2.2, 2.7.5.1), no gene assigned.
- ATP + ALPHA-D-GLUCOSE -> H+ + ADP + 6-O-phosphonato-alpha-D-glucopyranose in the cytosol. ATP:alpha-D-glucose 6-phosphotransferase (EC 2.7.1.1, 2.7.1.2), encoded by NZ_CP042582_1_3193276_3194184.